A KEGG organism pathway
Organism: Chromobacterium vaccinii (Prokaryotes > Bacteria > Betaproteobacteria > Chromobacterium)
Derived from the reference map by orthology, which does not show that the pathway is active here.
Only part of this genome's gene assignments is listed here.

[Genes]
BKX93_15210: serine O-acetyltransferase [K00640; EC 2.3.1.30]

This pathway is Exopolysaccharide biosynthesis - Chromobacterium vaccinii.
KEGG pathway cvc00543
Class: Metabolism > Glycan biosynthesis and metabolism
